O-Antigen nucleotide sugar biosynthesis - Tympanuchus pallidicinctus (lesser prairie-chicken)
KEGG pathway tpai00541
Organism: Tympanuchus pallidicinctus (lesser prairie-chicken) (Eukaryotes > Animals > Birds > Galliformes)
Genes are placed on KEGG's reference pathway by orthology. The organism may not use every step.
Class: Metabolism > Glycan biosynthesis and metabolism

## CMP-Neu5Ac/Neu5Gc biosynthesis, animals, UDP-GlcNAc => CMP-Neu5Ac => CMP-Neu5Gc (module M00955, complete in this genome)
1) UDP-N-acetyl-alpha-D-glucosamine => N-Acetyl-D-mannosamine. UDP-N-acetyl-alpha-D-glucosamine + H2O <=> N-Acetyl-D-mannosamine + UDP (R00414, EC 3.2.1.183). Catalysed by bifunctional UDP-N-acetylglucosamine 2-epimerase / N-acetylmannosamine kinase: GNE (128089585).
2) N-Acetyl-D-mannosamine => N-Acetyl-D-mannosamine 6-phosphate. ATP + N-Acetyl-D-mannosamine <=> ADP + N-Acetyl-D-mannosamine 6-phosphate (R02705, EC 2.7.1.60). Catalysed by bifunctional UDP-N-acetylglucosamine 2-epimerase / N-acetylmannosamine kinase: GNE.
3) N-Acetyl-D-mannosamine 6-phosphate <=> N-Acetylneuraminate 9-phosphate. N-Acetylneuraminate 9-phosphate + Orthophosphate <=> N-Acetyl-D-mannosamine 6-phosphate + Phosphoenolpyruvate + H2O (R04435, EC 2.5.1.56, 2.5.1.57). Catalysed by sialic acid synthase: 128089605, 128089615.
4) N-Acetylneuraminate 9-phosphate => N-Acetylneuraminate. N-Acetylneuraminate 9-phosphate + H2O <=> N-Acetylneuraminate + Orthophosphate (R01805, EC 3.1.3.29). Catalysed by N-acylneuraminate-9-phosphatase: NANP (128080440).
5) N-Acetylneuraminate <=> CMP-N-acetylneuraminate. CTP + N-Acetylneuraminate <=> Diphosphate + CMP-N-acetylneuraminate (R01117, EC 2.7.7.43). Catalysed by N-acylneuraminate/3-deoxy-D-glycero-D-galacto-nononate cytidylyltransferase: CMAS (128084554).
6) CMP-N-acetylneuraminate => CMP-N-glycoloylneuraminate. Reaction R01115. No gene is listed for this step.

## GDP-L-Fuc biosynthesis, GDP-Man => GDP-L-Fuc (module M01016, complete in this genome)
1) GDP-mannose => GDP-4-dehydro-6-deoxy-D-mannose. GDP-mannose <=> GDP-4-dehydro-6-deoxy-D-mannose + H2O (R00888, EC 4.2.1.47). Catalysed by GDPmannose 4,6-dehydratase: GMDS (128087716).
2) GDP-4-dehydro-6-deoxy-D-mannose => GDP-L-fucose. GDP-L-fucose + NADP+ <=> GDP-4-dehydro-6-deoxy-D-mannose + NADPH + H+ (R05692, EC 1.1.1.271). Catalysed by GDP-L-fucose synthase: GFUS (128091616).

## Further reactions
- UDP-glucose => UDP-glucuronate. UDP-glucose + H2O + 2 NAD+ <=> UDP-glucuronate + 2 NADH + 2 H+ (R00286, EC 1.1.1.22). Catalysed by UDPglucose 6-dehydrogenase: UGDH (128079978).
- dTDP-glucose => dTDP-4-oxo-6-deoxy-D-glucose. dTDP-glucose <=> dTDP-4-oxo-6-deoxy-D-glucose + H2O (R06513, EC 4.2.1.46). Catalysed by dTDP-glucose 4,6-dehydratase: TGDS (128071570).
- D-Mannose 6-phosphate => 3-Deoxy-D-glycero-D-galacto-non-2-ulopyranosonate 9-phosphate. Phosphoenolpyruvate + D-Mannose 6-phosphate + H2O <=> 3-Deoxy-D-glycero-D-galacto-non-2-ulopyranosonate 9-phosphate + Orthophosphate (R11439, EC 2.5.1.132). Catalysed by sialic acid synthase: 128089605, 128089615.
- 3-Deoxy-D-glycero-D-galacto-non-2-ulopyranosonate => CMP-3-deoxy-D-glycero-D-galacto-non-2-ulopyranosonate. CTP + 3-Deoxy-D-glycero-D-galacto-non-2-ulopyranosonate <=> Diphosphate + CMP-3-deoxy-D-glycero-D-galacto-non-2-ulopyranosonate (R11441, EC 2.7.7.92). Catalysed by N-acylneuraminate/3-deoxy-D-glycero-D-galacto-nononate cytidylyltransferase: CMAS.
- D-Mannose 1-phosphate <=> GDP-mannose. GTP + D-Mannose 1-phosphate <=> Diphosphate + GDP-mannose (R00885, EC 2.7.7.13). Catalysed by mannose-1-phosphate guanylyltransferase: GMPPA (128076909), GMPPB (128078286).
- N-Glycoloyl-neuraminate <=> CMP-N-glycoloylneuraminate. CTP + N-Glycoloyl-neuraminate <=> Diphosphate + CMP-N-glycoloylneuraminate (R04215, EC 2.7.7.43). Catalysed by N-acylneuraminate/3-deoxy-D-glycero-D-galacto-nononate cytidylyltransferase: CMAS.
- Ferricytochrome b5 => Ferrocytochrome b5. NADH + 2 Ferricytochrome b5 <=> NAD+ + 2 Ferrocytochrome b5 + H+ (R00100, EC 1.6.2.2). Catalysed by cytochrome-b5 reductase: CYB5R5 (128072580), 128080472, 128084519, 128086113.
- N-Acetylneuraminate => N-Acetyl-D-mannosamine. N-Acetylneuraminate <=> N-Acetyl-D-mannosamine + Pyruvate (R01811, EC 4.1.3.3). Catalysed by N-acetylneuraminate lyase: NPL (128072429).
- D-Glucose 1-phosphate <=> UDP-glucose. UTP + D-Glucose 1-phosphate <=> Diphosphate + UDP-glucose (R00289, EC 2.7.7.9). Catalysed by UTP--glucose-1-phosphate uridylyltransferase: UGP2 (128088536).
- N-Acetyl-alpha-D-glucosamine 1-phosphate => UDP-N-acetyl-alpha-D-glucosamine. UTP + N-Acetyl-alpha-D-glucosamine 1-phosphate <=> Diphosphate + UDP-N-acetyl-alpha-D-glucosamine (R00416, EC 2.7.7.23). Catalysed by UDP-N-acetylglucosamine/UDP-N-acetylgalactosamine diphosphorylase: UAP1 (128072511), UAP1L1 (128079778).

## Modules complete in this genome
- CMP-Neu5Ac/Neu5Gc biosynthesis, animals, UDP-GlcNAc => CMP-Neu5Ac => CMP-Neu5Gc (M00955)
- GDP-L-Fuc biosynthesis, GDP-Man => GDP-L-Fuc (M01016)
